Pathway: Tryptophan metabolism - Brevundimonas goettingensis
KEGG pathway bgoe00380
Organism: Brevundimonas goettingensis (Prokaryotes > Bacteria > Alphaproteobacteria > Brevundimonas)
Derived from the reference map by orthology, which does not show that the pathway is active here.
Class: Metabolism > Amino acid metabolism

## Reactions
  L-Tryptophan => L-Formylkynurenine. L-Tryptophan + Oxygen <=> L-Formylkynurenine (R00678, EC 1.13.11.11). Catalysed by tryptophan 2,3-dioxygenase: IFJ75_16975.
  3-Hydroxyanthranilate => Cinnavalininate. 2 3-Hydroxyanthranilate + 4 Oxygen <=> Cinnavalininate + 2 Superoxide + 2 Hydrogen peroxide + 2 H+ (R02670, EC 1.11.1.21, 1.11.1.6). Catalysed by catalase: IFJ75_04865, IFJ75_13365; catalase-peroxidase: katG (IFJ75_17670).
  (Indol-3-yl)acetamide => Indole-3-acetate. (Indol-3-yl)acetamide + H2O <=> Indole-3-acetate + Ammonia (R03096, EC 3.5.1.4). Catalysed by amidase: IFJ75_10235.
  3-Hydroxykynurenamine => 4,8-Dihydroxyquinoline. 3-Hydroxykynurenamine + Oxygen <=> 4,8-Dihydroxyquinoline + Ammonia + Hydrogen peroxide (R04907, EC 1.4.3.4). Catalysed by monoamine oxidase: IFJ75_01810, IFJ75_17490.
  2-Oxoadipate => Glutaryl-CoA. 2-Oxoadipate + CoA + NAD+ <=> Glutaryl-CoA + CO2 + NADH + H+ (R01933, EC 1.2.1.-). Catalysed by dihydrolipoyl dehydrogenase: lpdA (IFJ75_06760), lpdA (IFJ75_14830), lpdA (IFJ75_15640); 2-oxoglutarate dehydrogenase E2 component (dihydrolipoamide succinyltransferase): odhB (IFJ75_16120).
  Glutaryl-CoA => Crotonoyl-CoA. Glutaryl-CoA + Electron-transferring flavoprotein <=> Crotonoyl-CoA + Reduced electron-transferring flavoprotein + CO2 (R02488, EC 1.3.8.6). Catalysed by glutaryl-CoA dehydrogenase: IFJ75_15890.
  Crotonoyl-CoA => (S)-3-Hydroxybutanoyl-CoA. (S)-3-Hydroxybutanoyl-CoA <=> Crotonoyl-CoA + H2O (R03026, EC 4.2.1.17). Catalysed by 3-hydroxyacyl-CoA dehydrogenase / enoyl-CoA hydratase / 3-hydroxybutyryl-CoA epimerase: IFJ75_14875.
  (S)-3-Hydroxybutanoyl-CoA => Acetoacetyl-CoA. (S)-3-Hydroxybutanoyl-CoA + NAD+ <=> Acetoacetyl-CoA + NADH + H+ (R01975, EC 1.1.1.35). Catalysed by 3-hydroxyacyl-CoA dehydrogenase / enoyl-CoA hydratase / 3-hydroxybutyryl-CoA epimerase: IFJ75_14875.
  Acetoacetyl-CoA => Acetyl-CoA. 2 Acetyl-CoA <=> CoA + Acetoacetyl-CoA (R00238, EC 2.3.1.9). Catalysed by acetyl-CoA C-acetyltransferase: IFJ75_10500, bktB (IFJ75_11375), IFJ75_14880, IFJ75_18875.
  5-Hydroxykynurenamine => 4,6-Dihydroxyquinoline. 5-Hydroxykynurenamine + H2O + Oxygen <=> 4,6-Dihydroxyquinoline + Ammonia + Hydrogen peroxide + H2O (R04908, EC 1.4.3.4). Catalysed by monoamine oxidase: IFJ75_01810, IFJ75_17490.
  Serotonin => 5-Hydroxyindoleacetaldehyde. Serotonin + H2O + Oxygen <=> 5-Hydroxyindoleacetaldehyde + Ammonia + Hydrogen peroxide (R02908, EC 1.4.3.4). Catalysed by monoamine oxidase: IFJ75_01810, IFJ75_17490.
  Tryptamine => Indole-3-acetaldehyde. Tryptamine + H2O + Oxygen <=> Indole-3-acetaldehyde + Ammonia + Hydrogen peroxide (R02173, EC 1.4.3.4). Catalysed by monoamine oxidase: IFJ75_01810, IFJ75_17490.

## Compounds on the reference map, across all species
Acetyl-CoA; L-Tryptophan; Anthranilate; 2-Oxoadipate; L-Kynurenine; Indolepyruvate; Acetoacetyl-CoA; Tryptamine; Indole; Glutaryl-CoA; 3-Hydroxyanthranilate; Indole-3-acetaldehyde; 5-Hydroxy-L-tryptophan; Serotonin; Crotonoyl-CoA; Indole-3-acetate; Indole-3-ethanol; N-Acetylserotonin; 7,8-Dihydroxykynurenate; (S)-3-Hydroxybutanoyl-CoA; 7,8-Dihydro-7,8-dihydroxykynurenate; 4-(2-Aminophenyl)-2,4-dioxobutanoate; Melatonin; 4-Hydroxy-2-quinolinecarboxylic acid; 2-Aminophenol; 2-Aminophenoxazin-3-one; N-Acetylisatin; 2-Aminomuconate; N-Acetylindoxyl; Xanthurenic acid; (Indol-3-yl)acetamide; L-Formylkynurenine; 2,3-Dihydroxyindole; Indole-3-acetaldehyde oxime; 3-Indoleacetonitrile; 3-Hydroxy-L-kynurenine; (Indol-3-yl)glycolaldehyde; gamma-Oxalocrotonate; 2-Formylaminobenzaldehyde; Quinolinate; 2-Aminomuconate semialdehyde; 2-Amino-3-carboxymuconate semialdehyde; 5-Hydroxyindoleacetaldehyde; 5-Hydroxyindoleacetate; 3-Hydroxykynurenamine; 4,8-Dihydroxyquinoline; 5-Hydroxykynurenamine; 4,6-Dihydroxyquinoline; Cinnavalininate; 5-(3'-Carboxy-3'-oxopropenyl)-4,6-dihydroxypicolinate; Formyl-N-acetyl-5-methoxykynurenamine; 6-Hydroxymelatonin; 3-Methylindolepyruvate; 4-(2-Amino-3-hydroxyphenyl)-2,4-dioxobutanoate; 5-Hydroxyindolepyruvate; Formyl-5-hydroxykynurenamine; 5-Hydroxy-N-formylkynurenine; 5-Hydroxykynurenine; 4-(2-Amino-5-hydroxyphenyl)-2,4-dioxobutanoate; Formylanthranilate; 5-(2'-Formylethyl)-4,6-dihydroxypicolinate; 5-(2'-Carboxyethyl)-4,6-dihydroxypicolinate; 5-(3'-Carboxy-3'-oxopropyl)-4,6-dihydroxypicolinate; Indoxyl; 5-Methoxytryptamine; 5-Methoxyindoleacetate; 6-Hydroxykynurenate; 8-Methoxykynurenate; 3-Methoxyanthranilate; 5-Hydroxyindoleacetylglycine; 3-Methyldioxyindole; 2-Formaminobenzoylacetate; Glucobrassicin; N-Methylserotonin; N-Methyltryptamine; Skatole; Picolinic acid; Indolylmethylthiohydroximate; Indolylmethyl-desulfoglucosinolate; S-(Indolylmethylthiohydroximoyl)-L-cysteine; N-Hydroxyl-tryptamine; (R)-(Indol-3-yl)lactate; 2-Oxoindole-3-acetate

## Related pathways
  Glycolysis / Gluconeogenesis; Benzoate degradation; Phenylalanine, tyrosine and tryptophan biosynthesis; Aminobenzoate degradation; Nicotinate and nicotinamide metabolism
